A KEGG organism pathway
Organism: Serratia grimesii (Prokaryotes > Bacteria > Enterobacteria > Serratia)
Genes are placed on KEGG's reference pathway by orthology. The organism may not use every step.
Only part of this genome's gene assignments is listed here.

Interactions and regulation (reference wiring, genes placed by orthology)
  Key: -> activation, -| inhibition, => induced expression, =| repressed expression, --- binding, -+- dissociation, ..> indirect effect, -/- lost interaction, ... state change.
  ptsI_1 -> ptsH (phosphorylation)
  ptsH -> the complex of crr + ptsG_2; ptsG_1; the complex of malX + crr; bglF_1/bglF_2; crr; the complex of treB + crr; the complex of chbC/licC_1/licC_2 + chbB/licB_1/licB_2; mtlA; the complex of manZ_1 + manY_1/manY_2 + manX_5/manX_1; the complex of manX_3 + manZ_2 + agaC + manX_2; manX_2; the complex of srlE + srlA; the complex of ulaA + ulaC (phosphorylation)
  The complex of crr + ptsG_2 is linked to D-Glucose 6-phosphate (relation type not given)
  The complex of manZ_1 + manY_1/manY_2 + manX_5/manX_1 is linked to D-Mannose 6-phosphate (relation type not given)
  ptsG_1 is linked to N-Acetyl-D-glucosamine 6-phosphate (relation type not given)
  The complex of malX + crr is linked to Maltose 6'-phosphate/D-Glucose 6-phosphate (relation type not given)
  bglF_1/bglF_2 is linked to Arbutin 6-phosphate/Salicin 6-phosphate (relation type not given)
  crr is linked to Arbutin 6-phosphate/Salicin 6-phosphate/6-Phospho-beta-D-glucosyl-(1,4)-D-glucose (relation type not given)
  manX_2 is linked to D-Galactosamine 6-phosphate (relation type not given)
  The complex of manX_3 + manZ_2 + agaC + manX_2 is linked to N-Acetyl-D-galactosamine 6-phosphate (relation type not given)
  crr is linked to N-Acetylmuramic acid 6-phosphate (relation type not given)
  The complex of treB + crr is linked to alpha,alpha'-Trehalose 6-phosphate (relation type not given)
  The complex of srlE + srlA is linked to Sorbitol 6-phosphate (relation type not given)
  mtlA is linked to D-Mannitol 1-phosphate (relation type not given)
  The complex of ulaA + ulaC is linked to L-Ascorbate 6-phosphate (relation type not given)
  The complex of chbC/licC_1/licC_2 + chbB/licB_1/licB_2 is linked to N,N'-Diacetylchitobiose 6'-phosphate/6-Phospho-beta-D-glucosyl-(1,4)-D-glucose (relation type not given)
  ptsH -> fruA (phosphorylation)
  D-Glucose is linked to the complex of crr + ptsG_2 (relation type not given)
  D-Mannose is linked to the complex of manZ_1 + manY_1/manY_2 + manX_5/manX_1 (relation type not given)
  lacC is linked to beta-D-Fructose 1,6-bisphosphate (relation type not given)
  N-Acetyl-D-glucosamine is linked to ptsG_1 (relation type not given)
  Maltose/D-Glucose is linked to the complex of malX + crr (relation type not given)
  ptsI_2 -> ptsO (phosphorylation)
  ptsO -> ptsN (phosphorylation)
  Arbutin/Salicin is linked to bglF_1/bglF_2 (relation type not given)
  Arbutin/Salicin/Cellobiose is linked to crr (relation type not given)
  N-Acetyl-D-galactosamine is linked to the complex of manX_3 + manZ_2 + agaC + manX_2 (relation type not given)
  D-Galactosamine is linked to manX_2 (relation type not given)
  Nitrogen is linked to ptsN (relation type not given)
  alpha,alpha-Trehalose is linked to the complex of treB + crr (relation type not given)
  N-Acetylmuramate is linked to crr (relation type not given)
  D-Sorbitol is linked to the complex of srlE + srlA (relation type not given)
  Mannitol is linked to mtlA (relation type not given)
  Ascorbate is linked to the complex of ulaA + ulaC (relation type not given)
  Cellobiose/Chitobiose is linked to the complex of chbC/licC_1/licC_2 + chbB/licB_1/licB_2 (relation type not given)

Genes
  lacC (SGBXF1_03270): 1-phosphofructokinase [K00882; EC 2.7.1.56]
  manX_2 (SGBXF1_03957): N-acetylgalactosamine PTS system EIIA component [K02744; EC 2.7.1.-]
  manX_3 (SGBXF1_03960): N-acetylgalactosamine PTS system EIIB component [K02745; EC 2.7.1.-]
  agaC (SGBXF1_03959): N-acetylgalactosamine PTS system EIIC component [K02746]
  manZ_2 (SGBXF1_03958): N-acetylgalactosamine PTS system EIID component [K02747]
  bglF_1 (SGBXF1_00137): beta-glucoside PTS system EIICBA component [K02757; EC 2.7.1.-]
  bglF_2 (SGBXF1_02358): beta-glucoside PTS system EIICBA component [K02757; EC 2.7.1.-]
  chbB (SGBXF1_00769): cellobiose PTS system EIIB component [K02760; EC 2.7.1.196, 2.7.1.205]
  licB_1 (SGBXF1_01868): cellobiose PTS system EIIB component [K02760; EC 2.7.1.196, 2.7.1.205]
  licB_2 (SGBXF1_04190): cellobiose PTS system EIIB component [K02760; EC 2.7.1.196, 2.7.1.205]
  chbC (SGBXF1_00770): cellobiose PTS system EIIC component [K02761]
  licC_1 (SGBXF1_01871): cellobiose PTS system EIIC component [K02761]
  licC_2 (SGBXF1_04189): cellobiose PTS system EIIC component [K02761]
  fruA (SGBXF1_03269): fructose PTS system EIIBC or EIIC component [K02770; EC 2.7.1.202]
  crr (SGBXF1_03524): sugar PTS system EIIA component [K02777; EC 2.7.1.-]
  ptsG_2 (SGBXF1_01928): glucose PTS system EIICB or EIICBA component [K02779; EC 2.7.1.199]
  srlE (SGBXF1_03636): glucitol/sorbitol PTS system EIIB component [K02782; EC 2.7.1.198]
  srlA (SGBXF1_03635): glucitol/sorbitol PTS system EIIC component [K02783]
  ptsH (SGBXF1_03522): phosphocarrier protein HPr [K02784]
  malX (SGBXF1_02299): maltose/glucose PTS system EIICB component [K02791; EC 2.7.1.199, 2.7.1.208]
  manX_5 (SGBXF1_04227): mannose PTS system EIIA component [K02793; EC 2.7.1.191]
  manX_1 (SGBXF1_02862): mannose PTS system EIIAB component [K02794; EC 2.7.1.191]
  manY_1 (SGBXF1_02863): mannose PTS system EIIC component [K02795]
  manY_2 (SGBXF1_04225): mannose PTS system EIIC component [K02795]
  manZ_1 (SGBXF1_02864): mannose PTS system EIID component [K02796]
  mtlA (SGBXF1_00075): mannitol PTS system EIICBA or EIICB component [K02800; EC 2.7.1.197]
  ptsG_1 (SGBXF1_01162): N-acetylglucosamine PTS system EIICBA or EIICB component [K02804; EC 2.7.1.193]
  ptsN (SGBXF1_04315): nitrogen PTS system EIIA component [K02806; EC 2.7.1.-]
  treB (SGBXF1_00475): trehalose PTS system EIIBC or EIIBCA component [K02819; EC 2.7.1.201]
  ulaC (SGBXF1_02289): ascorbate PTS system EIIA or EIIAB component [K02821; EC 2.7.1.194]
  ulaA (SGBXF1_02292): ascorbate PTS system EIIC component [K03475]
  ptsI_1 (SGBXF1_03523): phosphoenolpyruvate-protein phosphotransferase (PTS system enzyme I) [K08483; EC 2.7.3.9]
  ptsI_2 (SGBXF1_03937): phosphotransferase system, enzyme I, PtsP [K08484; EC 2.7.3.9]
  ptsO (SGBXF1_04317): phosphocarrier protein NPr [K08485]

The pathway described above: Phosphotransferase system (PTS) - Serratia grimesii
KEGG pathway sgri02060
Class: Environmental Information Processing > Membrane transport
